Organism: Carpinus fangiana
Source: MapMan bin assignment (PLAZA 5.0)

Genes assigned to this bin (2):
- Cfa022390
- Cfa001896

MapMan bin: Protein translocation > nucleus > nucleocytoplasmic transport > nuclear pore complex (NPC) > outer ring > scaffold nucleoporin (RAE1)
Identifier: 23.5.1.1.1.9
Parent bin: Protein translocation > nucleus > nucleocytoplasmic transport > nuclear pore complex (NPC) > outer ring
